Organism: Mucilaginibacter terrenus. Proteins placed by automatic annotation (unreviewed entries).

Sub-pathway: pyridoxal 5'-phosphate from pyridoxine 5'-phosphate
Step 1 of 1: pyridoxal 5'-phosphate synthase (EC 1.4.3.5). Genes: pdxH (DYU05_01685, A0A3E2NTN2)
  pyridoxine 5'-phosphate + O2 = pyridoxal 5'-phosphate + H2O2 [RHEA:15149]
  pyridoxamine 5'-phosphate + O2 + H2O = pyridoxal 5'-phosphate + H2O2 + NH4(+) [RHEA:15817]

Pathway: pyridoxal 5'-phosphate salvage (cofactor metabolism) in Mucilaginibacter terrenus.
